Dimethylallyl diphosphate biosynthesis in Agrocybe pediades

Class: Isoprenoid biosynthesis. Proteins placed by automatic annotation (unreviewed entries).

Sub-pathway: dimethylallyl diphosphate from isopentenyl diphosphate
Step 1 of 1: isopentenyl-diphosphate Delta-isomerase (EC 5.3.3.2). Genes: D9613_001794 (A0A8H4R8S4)
  isopentenyl diphosphate = dimethylallyl diphosphate [RHEA:23284]
